Pathway: Bacterial secretion system - Nitrobacter winogradskyi
KEGG pathway nwi03070
Organism: Nitrobacter winogradskyi (Prokaryotes > Bacteria > Alphaproteobacteria > Nitrobacter)
Genes are placed on KEGG's reference pathway by orthology. The organism may not use every step.
Only part of this genome's gene assignments is listed here.
Class: Environmental Information Processing > Membrane transport

Gram-negative bacteria secrete a wide range of proteins whose functions include biogenesis of organelles, such as pilli and flagella, nutrient acquisition, virulence, and efflux of drugs and other toxins. Six distinct secretion systems have been shown to mediate protein export through the inner and outer membranes of Gram-negative bacteria. These pathways are highly conserved throughout the Gram-negative bacterial species. In Gram-positive bacteria, secreted proteins are commonly translocated across the single membrane by the Sec pathway or the two-arginine (Tat) pathway.

## Genes
Nwi_0390: protein translocase subunit secA [K03070; EC 7.4.2.8]
Nwi_0106: protein translocase subunit secB [K03071]
Nwi_1769: preprotein translocase subunit SecD [K03072]
Nwi_1344: preprotein translocase subunit SecE [K03073]
Nwi_1768: preprotein translocase subunit SecF [K03074]
Nwi_1834: preprotein translocase subunit SecG [K03075]
Nwi_1384: preprotein translocase subunit SecY [K03076]
Nwi_2779: signal recognition particle subunit FFH/SRP54 (srp54) [K03106; EC 3.6.5.4]
Nwi_0316: fused signal recognition particle receptor [K03110]
Nwi_1779: sec-independent protein translocase protein TatA [K03116]
Nwi_1778: sec-independent protein translocase protein TatB [K03117]
Nwi_1777: sec-independent protein translocase protein TatC [K03118]
Nwi_0730: type IV secretory pathway VirD4 component [K03205; EC 7.4.2.8]
Nwi_1770: preprotein translocase subunit YajC [K03210]
Nwi_3074: YidC/Oxa1 family membrane protein insertase [K03217]
Nwi_0536: membrane fusion protein, hemolysin D [K11003]
Nwi_0535: ATP-binding cassette, subfamily B, bacterial HlyB/CyaB [K11004]
Nwi_1434: outer membrane protein [K12340]
